MapMan bin: Cell cycle organisation > mitosis and meiosis > meiotic recombination > meiotic crossover > class I interference-sensitive crossover pathway > accessory protein (BVF1)
Species: Citrus clementina
Database: MapMan bin assignment (PLAZA 5.0)
Identifier: 13.3.5.5.1.9
Parent bin: Cell cycle organisation > mitosis and meiosis > meiotic recombination > meiotic crossover > class I interference-sensitive crossover pathway

Genes assigned to this bin (1):
- LOC18047505 (uncharacterized LOC18047505)
